A KEGG organism pathway
Organism: Brevibacterium casei (Prokaryotes > Bacteria > Actinomycetota > Brevibacterium)
Derived from the reference map by orthology, which does not show that the pathway is active here.
Only part of this genome's gene assignments is listed here.

Reaction sequence 1 (genes listed for only part of it)
1. Palmitoyl-CoA => trans-Hexadec-2-enoyl-CoA. Reaction R01279.
2. trans-Hexadec-2-enoyl-CoA <=> (S)-3-Hydroxyhexadecanoyl-CoA. (S)-3-Hydroxyhexadecanoyl-CoA <=> trans-Hexadec-2-enoyl-CoA + H2O (R04738, EC 4.2.1.17). Catalysed by enoyl-CoA hydratase: I6G59_09165; 3-hydroxyacyl-CoA dehydrogenase / enoyl-CoA hydratase / 3-hydroxybutyryl-CoA epimerase: I6G59_07910.
3. (S)-3-Hydroxyhexadecanoyl-CoA <=> 3-Oxopalmitoyl-CoA. (S)-3-Hydroxyhexadecanoyl-CoA + NAD+ <=> 3-Oxopalmitoyl-CoA + NADH + H+ (R04737, EC 1.1.1.35). Catalysed by 3-hydroxyacyl-CoA dehydrogenase / enoyl-CoA hydratase / 3-hydroxybutyryl-CoA epimerase: I6G59_07910.
4. 3-Oxopalmitoyl-CoA <=> Tetradecanoyl-CoA + Acetyl-CoA. Reaction R03991.
5. Tetradecanoyl-CoA => trans-Tetradec-2-enoyl-CoA. Reaction R03990.
6. trans-Tetradec-2-enoyl-CoA <=> (S)-3-Hydroxytetradecanoyl-CoA. (S)-3-Hydroxytetradecanoyl-CoA <=> trans-Tetradec-2-enoyl-CoA + H2O (R04740, EC 4.2.1.17). Catalysed by enoyl-CoA hydratase: I6G59_09165; 3-hydroxyacyl-CoA dehydrogenase / enoyl-CoA hydratase / 3-hydroxybutyryl-CoA epimerase: I6G59_07910.
7. (S)-3-Hydroxytetradecanoyl-CoA <=> 3-Oxotetradecanoyl-CoA. (S)-3-Hydroxytetradecanoyl-CoA + NAD+ <=> 3-Oxotetradecanoyl-CoA + NADH (R04739, EC 1.1.1.35). Catalysed by 3-hydroxyacyl-CoA dehydrogenase / enoyl-CoA hydratase / 3-hydroxybutyryl-CoA epimerase: I6G59_07910.
8. 3-Oxotetradecanoyl-CoA <=> Lauroyl-CoA + Acetyl-CoA. Reaction R03858.
9. Lauroyl-CoA => 2-trans-Dodecenoyl-CoA. Reaction R03857.
10. 2-trans-Dodecenoyl-CoA <=> (S)-3-Hydroxydodecanoyl-CoA. (S)-3-Hydroxydodecanoyl-CoA <=> 2-trans-Dodecenoyl-CoA + H2O (R04170, EC 4.2.1.17). Catalysed by enoyl-CoA hydratase: I6G59_09165; 3-hydroxyacyl-CoA dehydrogenase / enoyl-CoA hydratase / 3-hydroxybutyryl-CoA epimerase: I6G59_07910.
11. (S)-3-Hydroxydodecanoyl-CoA <=> 3-Oxododecanoyl-CoA. (S)-3-Hydroxydodecanoyl-CoA + NAD+ <=> 3-Oxododecanoyl-CoA + NADH + H+ (R04741, EC 1.1.1.35). Catalysed by 3-hydroxyacyl-CoA dehydrogenase / enoyl-CoA hydratase / 3-hydroxybutyryl-CoA epimerase: I6G59_07910.
12. 3-Oxododecanoyl-CoA <=> Decanoyl-CoA + Acetyl-CoA. Reaction R04742.
13. Decanoyl-CoA => trans-Dec-2-enoyl-CoA. Reaction R04754.
14. trans-Dec-2-enoyl-CoA <=> (S)-Hydroxydecanoyl-CoA. (S)-Hydroxydecanoyl-CoA <=> trans-Dec-2-enoyl-CoA + H2O (R04744, EC 4.2.1.17). Catalysed by enoyl-CoA hydratase: I6G59_09165; 3-hydroxyacyl-CoA dehydrogenase / enoyl-CoA hydratase / 3-hydroxybutyryl-CoA epimerase: I6G59_07910.
15. (S)-Hydroxydecanoyl-CoA <=> 3-Oxodecanoyl-CoA. Reaction R04743.
16. 3-Oxodecanoyl-CoA <=> Octanoyl-CoA + Acetyl-CoA. Reaction R03778.
17. Octanoyl-CoA => trans-Oct-2-enoyl-CoA. Reaction R03777.
18. trans-Oct-2-enoyl-CoA <=> (S)-3-Hydroxyoctanoyl-CoA. (S)-3-Hydroxyoctanoyl-CoA <=> trans-Oct-2-enoyl-CoA + H2O (R04746, EC 4.2.1.17). Catalysed by enoyl-CoA hydratase: I6G59_09165; 3-hydroxyacyl-CoA dehydrogenase / enoyl-CoA hydratase / 3-hydroxybutyryl-CoA epimerase: I6G59_07910.
19. (S)-3-Hydroxyoctanoyl-CoA <=> 3-Oxooctanoyl-CoA. (S)-3-Hydroxyoctanoyl-CoA + NAD+ <=> 3-Oxooctanoyl-CoA + NADH + H+ (R04745, EC 1.1.1.35). Catalysed by 3-hydroxyacyl-CoA dehydrogenase / enoyl-CoA hydratase / 3-hydroxybutyryl-CoA epimerase: I6G59_07910.
20. 3-Oxooctanoyl-CoA <=> Hexanoyl-CoA + Acetyl-CoA. Reaction R04747.
21. Hexanoyl-CoA => trans-Hex-2-enoyl-CoA. Reaction R04751.
22. trans-Hex-2-enoyl-CoA <=> (S)-Hydroxyhexanoyl-CoA. (S)-Hydroxyhexanoyl-CoA <=> trans-Hex-2-enoyl-CoA + H2O (R04749, EC 4.2.1.17). Catalysed by enoyl-CoA hydratase: I6G59_09165; 3-hydroxyacyl-CoA dehydrogenase / enoyl-CoA hydratase / 3-hydroxybutyryl-CoA epimerase: I6G59_07910.
23. (S)-Hydroxyhexanoyl-CoA <=> 3-Oxohexanoyl-CoA. (S)-Hydroxyhexanoyl-CoA + NAD+ <=> 3-Oxohexanoyl-CoA + NADH + H+ (R04748, EC 1.1.1.35). Catalysed by 3-hydroxyacyl-CoA dehydrogenase / enoyl-CoA hydratase / 3-hydroxybutyryl-CoA epimerase: I6G59_07910.
24. 3-Oxohexanoyl-CoA <=> Butanoyl-CoA + Acetyl-CoA. Acetyl-CoA + Butanoyl-CoA <=> CoA + 3-Oxohexanoyl-CoA (R01177, EC 2.3.1.9). Catalysed by acetyl-CoA C-acetyltransferase: I6G59_07905, I6G59_11430, I6G59_12925, I6G59_14410.
25. Butanoyl-CoA => Crotonoyl-CoA. Reaction R01175.
26. Crotonoyl-CoA <=> (S)-3-Hydroxybutanoyl-CoA. (S)-3-Hydroxybutanoyl-CoA <=> Crotonoyl-CoA + H2O (R03026, EC 4.2.1.17). Catalysed by enoyl-CoA hydratase: I6G59_09165; 3-hydroxyacyl-CoA dehydrogenase / enoyl-CoA hydratase / 3-hydroxybutyryl-CoA epimerase: I6G59_07910.
27. (S)-3-Hydroxybutanoyl-CoA <=> Acetoacetyl-CoA. (S)-3-Hydroxybutanoyl-CoA + NAD+ <=> Acetoacetyl-CoA + NADH + H+ (R01975, EC 1.1.1.35). Catalysed by 3-hydroxyacyl-CoA dehydrogenase / enoyl-CoA hydratase / 3-hydroxybutyryl-CoA epimerase: I6G59_07910.
28. Acetoacetyl-CoA <=> Acetyl-CoA. 2 Acetyl-CoA <=> CoA + Acetoacetyl-CoA (R00238, EC 2.3.1.9). Catalysed by acetyl-CoA C-acetyltransferase: I6G59_07905, I6G59_11430, I6G59_12925, I6G59_14410.

Further reactions
Hexadecanoic acid <=> Palmitoyl-CoA. ATP + Hexadecanoic acid + CoA <=> AMP + Palmitoyl-CoA + Diphosphate (R01280, EC 6.2.1.3). Catalysed by long-chain-fatty-acid---CoA ligase: I6G59_09615.
(S)-3-Hydroxybutanoyl-CoA <=> (R)-3-Hydroxybutanoyl-CoA (R03276, EC 5.1.2.3). Catalysed by 3-hydroxyacyl-CoA dehydrogenase / enoyl-CoA hydratase / 3-hydroxybutyryl-CoA epimerase: I6G59_07910.
Glutaryl-CoA => Crotonoyl-CoA. Glutaryl-CoA + FAD <=> FADH2 + Crotonoyl-CoA + CO2 (R02487, EC 1.3.8.6). Catalysed by glutaryl-CoA dehydrogenase: I6G59_15175.
Primary alcohol <=> Aldehyde. Primary alcohol + NAD+ <=> Aldehyde + NADH + H+ (R00623, EC 1.1.1.1). Catalysed by alcohol dehydrogenase: I6G59_15650; S-(hydroxymethyl)glutathione dehydrogenase / alcohol dehydrogenase: I6G59_05235; alcohol dehydrogenase, propanol-preferring: adhP (I6G59_08745).
Aldehyde <=> Fatty acid. Aldehyde + NAD+ + H2O <=> Fatty acid + NADH + H+ (R00631, EC 1.2.1.3). Catalysed by aldehyde dehydrogenase (NAD+): I6G59_06650.
Oxidized rubredoxin => Reduced rubredoxin. 2 Reduced rubredoxin + NAD+ + H+ <=> 2 Oxidized rubredoxin + NADH (R02000, EC 1.18.1.3). Catalysed by 3-phenylpropionate/trans-cinnamate dioxygenase ferredoxin reductase component: I6G59_06000, I6G59_11750.

The pathway described above: Fatty acid degradation - Brevibacterium casei
KEGG pathway bcau00071
Class: Metabolism > Lipid metabolism

Modules complete in this genome
beta-Oxidation, acyl-CoA synthesis (M00086)
beta-Oxidation (M00087)
